# Aminoacyl-tRNA biosynthesis - Geotrypetes seraphini (Gaboon caecilian)
KEGG pathway gsh00970
Organism: Geotrypetes seraphini (Gaboon caecilian) (Eukaryotes > Animals > Amphibians > Gymnophiona)
Genes are placed on KEGG's reference pathway by orthology. The organism may not use every step.
Class: Genetic Information Processing > Translation

Reactions
  L-Tyrosine => L-Tyrosyl-tRNA(Tyr). ATP + L-Tyrosine + tRNA(Tyr) <=> AMP + Diphosphate + L-Tyrosyl-tRNA(Tyr) (R02918, EC 6.1.1.1). Catalysed by tyrosyl-tRNA synthetase: YARS1 (117365200).
  L-Alanine => L-Alanyl-tRNA. ATP + L-Alanine + tRNA(Ala) <=> AMP + Diphosphate + L-Alanyl-tRNA (R03038, EC 6.1.1.7). Catalysed by alanyl-tRNA synthetase: AARS2 (117358269), AARS1 (117358962).
  L-Arginine => L-Arginyl-tRNA(Arg). ATP + L-Arginine + tRNA(Arg) <=> AMP + Diphosphate + L-Arginyl-tRNA(Arg) (R03646, EC 6.1.1.19). Catalysed by arginyl-tRNA synthetase: RARS1 (117351668), RARS2 (117358221).
  L-Asparagine => L-Asparaginyl-tRNA(Asn). ATP + L-Asparagine + tRNA(Asn) <=> AMP + Diphosphate + L-Asparaginyl-tRNA(Asn) (R03648, EC 6.1.1.22). Catalysed by asparaginyl-tRNA synthetase: NARS1 (117355366), NARS2 (117362523).
  L-Asparaginyl-tRNA(Asn) => L-Aspartyl-tRNA(Asn). L-Asparaginyl-tRNA(Asn) + L-Glutamate + Orthophosphate + ADP <=> L-Aspartyl-tRNA(Asn) + L-Glutamine + ATP + H2O (R04212, EC 6.3.5.6). Catalysed by aspartyl-tRNA(Asn)/glutamyl-tRNA(Gln) amidotransferase subunit A: QRSL1 (117356920); aspartyl-tRNA(Asn)/glutamyl-tRNA(Gln) amidotransferase subunit B: GATB (117358875); aspartyl-tRNA(Asn)/glutamyl-tRNA(Gln) amidotransferase subunit C: GATC (117365938).
  L-Cysteine => L-Cysteinyl-tRNA(Cys). ATP + L-Cysteine + tRNA(Cys) <=> AMP + Diphosphate + L-Cysteinyl-tRNA(Cys) (R03650, EC 6.1.1.16). Catalysed by cysteinyl-tRNA synthetase: CARS1 (117352203), CARS2 (117362538).
  L-Glutamine => Glutaminyl-tRNA. ATP + L-Glutamine + tRNA(Gln) <=> AMP + Diphosphate + Glutaminyl-tRNA (R03652, EC 6.1.1.18). Catalysed by glutaminyl-tRNA synthetase: QARS1 (117351218).
  Glutaminyl-tRNA => L-Glutamyl-tRNA(Gln). Glutaminyl-tRNA + L-Glutamate + Orthophosphate + ADP <=> L-Glutamyl-tRNA(Gln) + L-Glutamine + ATP + H2O (R03905, EC 6.3.5.7). Catalysed by aspartyl-tRNA(Asn)/glutamyl-tRNA(Gln) amidotransferase subunit A: QRSL1; aspartyl-tRNA(Asn)/glutamyl-tRNA(Gln) amidotransferase subunit B: GATB; aspartyl-tRNA(Asn)/glutamyl-tRNA(Gln) amidotransferase subunit C: GATC.
  Glycine => Glycyl-tRNA(Gly). ATP + Glycine + tRNA(Gly) <=> AMP + Diphosphate + Glycyl-tRNA(Gly) (R03654, EC 6.1.1.14). Catalysed by glycyl-tRNA synthetase: GARS1 (117354362).
  L-Histidine => L-Histidyl-tRNA(His). ATP + L-Histidine + tRNA(His) <=> AMP + Diphosphate + L-Histidyl-tRNA(His) (R03655, EC 6.1.1.21). Catalysed by histidyl-tRNA synthetase: 117351711, 117351800.
  L-Isoleucine => L-Isoleucyl-tRNA(Ile). ATP + L-Isoleucine + tRNA(Ile) <=> AMP + Diphosphate + L-Isoleucyl-tRNA(Ile) (R03656, EC 6.1.1.5). Catalysed by isoleucyl-tRNA synthetase: IARS1 (117351117), IARS2 (117356622).
  L-Leucine => L-Leucyl-tRNA. ATP + L-Leucine + tRNA(Leu) <=> AMP + Diphosphate + L-Leucyl-tRNA (R03657, EC 6.1.1.4). Catalysed by leucyl-tRNA synthetase: LARS1 (117351743), LARS2 (117353866).
  L-Lysine => L-Lysyl-tRNA. ATP + L-Lysine + tRNA(Lys) <=> AMP + Diphosphate + L-Lysyl-tRNA (R03658, EC 6.1.1.6). Catalysed by lysyl-tRNA synthetase, class II: KARS1 (117359452).
  L-Methionine => L-Methionyl-tRNA. ATP + L-Methionine + tRNA(Met) <=> AMP + Diphosphate + L-Methionyl-tRNA (R03659, EC 6.1.1.10). Catalysed by methionyl-tRNA synthetase: MARS1 (117356606), MARS2 (117360794).
  L-Methionyl-tRNA + 10-Formyltetrahydrofolate <=> Tetrahydrofolate + N-Formylmethionyl-tRNA (R03940, EC 2.1.2.9). Catalysed by methionyl-tRNA formyltransferase: MTFMT (117348563).
  L-Phenylalanine => L-Phenylalanyl-tRNA(Phe). ATP + L-Phenylalanine + tRNA(Phe) <=> AMP + Diphosphate + L-Phenylalanyl-tRNA(Phe) (R03660, EC 6.1.1.20). Catalysed by phenylalanyl-tRNA synthetase alpha chain: FARSA (117350061), FARS2 (117355762); phenylalanyl-tRNA synthetase beta chain: FARSB (117367240).
  L-Proline => L-Prolyl-tRNA(Pro). ATP + L-Proline + tRNA(Pro) <=> AMP + Diphosphate + L-Prolyl-tRNA(Pro) (R03661, EC 6.1.1.15). Catalysed by prolyl-tRNA synthetase: PARS2 (117346111); bifunctional glutamyl/prolyl-tRNA synthetase: EPRS1 (117357133).
  L-Serine => L-Seryl-tRNA(Ser). ATP + L-Serine + tRNA(Ser) <=> AMP + Diphosphate + L-Seryl-tRNA(Ser) (R03662, EC 6.1.1.11). Catalysed by seryl-tRNA synthetase: SARS1 (117347799), SARS2 (117364718).
  L-Threonine => L-Threonyl-tRNA(Thr). ATP + L-Threonine + tRNA(Thr) <=> AMP + Diphosphate + L-Threonyl-tRNA(Thr) (R03663, EC 6.1.1.3). Catalysed by threonyl-tRNA synthetase: 117348656, TARS2 (117350095), TARS1 (117355127).
  L-Tryptophan => L-Tryptophanyl-tRNA(Trp). ATP + L-Tryptophan + tRNA(Trp) <=> AMP + Diphosphate + L-Tryptophanyl-tRNA(Trp) (R03664, EC 6.1.1.2). Catalysed by tryptophanyl-tRNA synthetase: WARS2 (117360064), WARS1 (117363569).
  L-Valine => L-Valyl-tRNA(Val). ATP + L-Valine + tRNA(Val) <=> AMP + Diphosphate + L-Valyl-tRNA(Val) (R03665, EC 6.1.1.9). Catalysed by valyl-tRNA synthetase: VARS2 (117346561), VARS1 (117346838).
  L-Aspartate => L-Aspartyl-tRNA(Asp). tRNA(Asp) + L-Aspartate + ATP <=> L-Aspartyl-tRNA(Asp) + Diphosphate + AMP (R05577, EC 6.1.1.12). Catalysed by aspartyl-tRNA synthetase: DARS2 (117346848); aspartyl-tRNA synthetase: DARS1 (117360927).
  L-Glutamate => L-Glutamyl-tRNA(Glu). tRNA(Glu) + L-Glutamate + ATP <=> L-Glutamyl-tRNA(Glu) + Diphosphate + AMP (R05578, EC 6.1.1.17). Catalysed by glutamyl-tRNA synthetase: EARS2 (117369046); bifunctional glutamyl/prolyl-tRNA synthetase: EPRS1.
  L-Serine => L-Seryl-tRNA(Sec). ATP + L-Serine + tRNA(Sec) <=> AMP + Diphosphate + L-Seryl-tRNA(Sec) (R08218, EC 6.1.1.11). Catalysed by seryl-tRNA synthetase: SARS1, SARS2.
  L-Seryl-tRNA(Sec) => O-Phosphoseryl-tRNA(Sec). L-Seryl-tRNA(Sec) + ATP <=> O-Phosphoseryl-tRNA(Sec) + ADP (R08223, EC 2.7.1.164). Catalysed by O-phosphoseryl-tRNA(Sec) kinase: PSTK (117358979).
  O-Phosphoseryl-tRNA(Sec) => L-Selenocysteinyl-tRNA(Sec). O-Phosphoseryl-tRNA(Sec) + Selenophosphoric acid + H2O <=> L-Selenocysteinyl-tRNA(Sec) + 2 Orthophosphate (R08224, EC 2.9.1.2). Catalysed by O-phospho-L-seryl-tRNASec:L-selenocysteinyl-tRNA synthase: SEPSECS (117362226).

Other genes on the map
  H085_mgt09 (79558586): tRNA Asn [K14220]
  H085_mgt13 (79558589): tRNA Asp [K14221]
  H085_mgt05 (79558583): tRNA Gln [K14223]
  H085_mgt20 (79558576): tRNA Glu [K14224]
  TRNAH-GUG (117348725): tRNA His [K14226]
  TRNAH-GUG (117348731): tRNA His [K14226]
  TRNAH-GUG (117352904): tRNA His [K14226]
  TRNAH-GUG (117352905): tRNA His [K14226]
  TRNAH-GUG (117352906): tRNA His [K14226]
  TRNAY-GUA (117352907): tRNA His [K14226]
  TRNAH-GUG (117352909): tRNA His [K14226]
  TRNAH-GUG (117352910): tRNA His [K14226]
  TRNAH-GUG (117352912): tRNA His [K14226]
  TRNAH-GUG (117352913): tRNA His [K14226]
  TRNAH-GUG (117352914): tRNA His [K14226]
  TRNAH-GUG (117352915): tRNA His [K14226]
  TRNAH-GUG (117352916): tRNA His [K14226]
  TRNAH-GUG (117352917): tRNA His [K14226]
  TRNAH-GUG (117352918): tRNA His [K14226]
  TRNAH-GUG (117352919): tRNA His [K14226]
  TRNAH-GUG (117352920): tRNA His [K14226]
  TRNAH-GUG (117352921): tRNA His [K14226]
  TRNAH-GUG (117352923): tRNA His [K14226]
  TRNAH-GUG (117352925): tRNA His [K14226]
  TRNAH-GUG (117352926): tRNA His [K14226]
  TRNAH-GUG (117352927): tRNA His [K14226]
  TRNAH-GUG (117352928): tRNA His [K14226]
  TRNAH-GUG (117352929): tRNA His [K14226]
  TRNAH-GUG (117352930): tRNA His [K14226]
  TRNAH-GUG (117352931): tRNA His [K14226]
  TRNAH-GUG (117352932): tRNA His [K14226]
  TRNAH-GUG (117352933): tRNA His [K14226]
  TRNAH-GUG (117352935): tRNA His [K14226]
  TRNAH-GUG (117361791): tRNA His [K14226]
  H085_mgt17 (79558575): tRNA His [K14226]
  H085_mgt04 (79558569): tRNA Ile [K14227]
  H085_mgt22 (79558592): tRNA Pro [K14232]
  H085_mgt07 (79558570): tRNA Trp [K14235]
  TRNAY-GUA (117358403): tRNA-Tyr [K14236]
  TRNAY-GUA (117358554): tRNA-Tyr [K14236]
  TRNAY-GUA (117366285): tRNA-Tyr [K14236]
  H085_mgt11 (79558588): tRNA Tyr [K14236]
